Pathway: Selenocompound metabolism - Desulfobulbus propionicus
KEGG pathway dpr00450
Organism: Desulfobulbus propionicus (Prokaryotes > Bacteria > Thermodesulfobacteriota > Desulfobulbus)
The steps and any description are KEGG's general ones. This genome's genes are matched to them by orthology.
Class: Metabolism > Metabolism of other amino acids

Reactions
- Hydrogen selenide => Selenophosphoric acid. ATP + Hydrogen selenide + H2O <=> AMP + Selenophosphoric acid + Orthophosphate (R03595, EC 2.7.9.3). Catalysed by selenide, water dikinase: Despr_2720.
- L-Seryl-tRNA(Sec) + Selenophosphoric acid => L-Selenocysteinyl-tRNA(Sec). L-Seryl-tRNA(Sec) + Selenophosphoric acid <=> L-Selenocysteinyl-tRNA(Sec) + Orthophosphate (R08219, EC 2.9.1.1). Catalysed by L-seryl-tRNA(Ser) seleniumtransferase: Despr_2331.
- Selenate => Adenylyl selenate. ATP + Selenate <=> Diphosphate + Adenylyl selenate (R04929, EC 2.7.7.4). Catalysed by sulfate adenylyltransferase: sulfate adenylyltransferase (Despr_0363), Despr_1373.
- Selenohomocysteine => L-Selenomethionine. Selenohomocysteine + 5-Methyltetrahydropteroyltri-L-glutamate <=> L-Selenomethionine + Tetrahydropteroyltri-L-glutamate (R09365, EC 2.1.1.13). Catalysed by 5-methyltetrahydrofolate--homocysteine methyltransferase: Despr_2601, Despr_2602.
- L-Selenomethionine => Selenomethionyl-tRNA(Met). ATP + L-Selenomethionine + tRNA(Met) <=> AMP + Diphosphate + Selenomethionyl-tRNA(Met) (R04773, EC 6.1.1.10). Catalysed by methionyl-tRNA synthetase: Despr_0316.
- Selenite => Hydrogen selenide. Hydrogen selenide + 3 NADP+ + 3 H2O <=> Selenite + 3 NADPH + 5 H+ (R03596, EC 1.8.1.9). Catalysed by thioredoxin reductase (NADPH): Despr_1640, Despr_2189, Despr_2956.
- Methylselenic acid => Methaneselenol. 2 NADPH + 2 H+ + Methylselenic acid <=> 2 NADP+ + 2 H2O + Methaneselenol (R09372, EC 1.8.1.9). Catalysed by thioredoxin reductase (NADPH): Despr_1640, Despr_2189, Despr_2956.
